One subsystem of EMBL GEMs Azohydromonas lata NBRC 102462, a genome-scale metabolic model of Azohydromonas lata NBRC 102462: 5 reactions and 5 genes.
The model file names no subsystems; reactions are grouped by the subsystem or pathway that their identifiers have in BiGG, VMH, KEGG or MetaCyc, so a group may be only a fragment of its pathway.

- H2O + 2-Methylprop-2-enoyl-CoA => (S)-3-Hydroxyisobutyryl-CoA in the cytosol. 3-hydroxyacyl-CoA dehydratase (3-hydroxyisobutyryl-CoA) (mitochondria) (EC 4.2.1.17), no gene assigned.
- H2O + Trans-2-Methylbut-2-enoyl-CoA <=> (S)-3-Hydroxy-2-methylbutyryl-CoA in the cytosol. 2 Methylprop 2 enoyl CoA  2 Methylbut 2 enoyl CoA (EC 4.2.1.17), encoded by WP_066331981.1 or WP_066339423.1.
- Nicotinamide adenine dinucleotide + (S)-3-Hydroxy-2-methylbutyryl-CoA <=> H+ + Nicotinamide adenine dinucleotide - reduced + 2-Methyl-3-acetoacetyl-CoA in the cytosol. 3 hydroxyacyl CoA dehydrogenase  2 Methylacetoacetyl CoA (EC 1.1.1.35), encoded by WP_066333045.1.
- Coenzyme A + 2-Methyl-3-acetoacetyl-CoA => Acetyl-CoA + Propanoyl-CoA in the cytosol. 2-Methylacetyl-CoA thiolase (EC 2.3.1.9), encoded by WP_066333048.1 or WP_066334316.1.
- (S)-3-Methyl-2-oxopentanoate + Coenzyme A + Nicotinamide adenine dinucleotide => CO2 + Nicotinamide adenine dinucleotide - reduced + 2-Methylbutanoyl-CoA in the cytosol. 2-oxoisovalerate dehydrogenase (acylating; 3-methyl-2-oxopentanoate) (EC 1.2.1.25), no gene assigned.

Genes: WP_066331981.1, WP_066339423.1, WP_066333045.1, WP_066333048.1, WP_066334316.1

Subsystem: Valine, leucine and isoleucine degradation